Organism: Corynebacterium liangguodongii. Proteins placed by automatic annotation (unreviewed entries).

Sub-pathway: IMP from hypoxanthine
Step 1 of 1: hypoxanthine phosphoribosyltransferase (EC 2.4.2.8). Genes: hpt (C3E79_09435, A0A2S0WHD9)
  IMP + diphosphate = hypoxanthine + 5-phospho-alpha-D-ribose 1-diphosphate [RHEA:17973]
  GMP + diphosphate = guanine + 5-phospho-alpha-D-ribose 1-diphosphate [RHEA:25424]

Pathway: IMP biosynthesis via salvage pathway (purine metabolism) in Corynebacterium liangguodongii.
